Organism: Antarctobacter aquimaris. Proteins placed by automatic annotation (unreviewed entries).

Sub-pathway: L-valine from pyruvate
Step 1 of 4: acetolactate synthase (EC 2.2.1.6). Genes: ilvH (MAA8898_03050, A0A238KPI6), ilvI (MAA8898_03047, A0A238KPS5)
  2 pyruvate + H(+) = (2S)-2-acetolactate + CO2 [RHEA:25249]
Step 2 of 4: ketol-acid reductoisomerase (NADP(+)) (EC 1.1.1.86); ketol-acid reductoisomerase [NAD(P)(+)] (EC 1.1.1.383). Genes: ilvC (MAA8898_04676, A0A238L5Y6)
  (2R)-2,3-dihydroxy-3-methylbutanoate + NADP(+) = (2S)-2-acetolactate + NADPH + H(+) [RHEA:22068]
  (2R,3R)-2,3-dihydroxy-3-methylpentanoate + NADP(+) = (S)-2-ethyl-2-hydroxy-3-oxobutanoate + NADPH + H(+) [RHEA:13493]
Step 3 of 4: dihydroxy-acid dehydratase (EC 4.2.1.9). Genes: ilvD (MAA8898_02023, A0A238KAK2)
  (2R)-2,3-dihydroxy-3-methylbutanoate = 3-methyl-2-oxobutanoate + H2O [RHEA:24809]
  (2R,3R)-2,3-dihydroxy-3-methylpentanoate = (S)-3-methyl-2-oxopentanoate + H2O [RHEA:27694]
Step 4 of 4: branched-chain-amino-acid transaminase (EC 2.6.1.42). Genes: ilvE_3 (MAA8898_01594, A0A238K8X2)
  L-isoleucine + 2-oxoglutarate = (S)-3-methyl-2-oxopentanoate + L-glutamate [RHEA:24801]
  L-valine + 2-oxoglutarate = 3-methyl-2-oxobutanoate + L-glutamate [RHEA:24813]
  L-leucine + 2-oxoglutarate = 4-methyl-2-oxopentanoate + L-glutamate [RHEA:18321]

Pathway: L-valine biosynthesis (amino-acid biosynthesis) in Antarctobacter aquimaris.
